Pde9a
Organism: Mus musculus (translated from human by orthology)
Evidence: text mining, prediction, high-throughput screens or automatic expansion of pathway diagrams; not curated as such by hand
Identifier: O70628
Protein name: High affinity cGMP-specific 3',5'-cyclic phosphodiesterase 9A

Text-mined or predicted regulation:
- Ar (Androgen receptor) regulates transcription of Pde9a [HTRIdb, IntAct, DoRothEA confidence D; PMID 20610535]
- Transcription factors without a cited paper, each regulates transcription of Pde9a: Ascl1, Bcl6, Cbx2, Clock, Erg, Hnf1b, Hsf1, Ikzf1, Klf6, Myb, Nr2f1, Nr2f6, Prdm14, Tcf4, Tfap4, Zfp644, Zhx2, Znf263 [ReMap, DoRothEA confidence D]; Cebpa, Ctcf, E2f1, Egr1, Esr1, Ets1, Foxa1, Hnf4a, Mitf, Runx1, Spi1, Stat1, Tfap2c, Vdr [PAZAR, DoRothEA confidence D]; E2f4 [RegNetwork, TRED, DoRothEA confidence D]; Etv1, Fli1 [ARACNe-GTEx, ReMap, DoRothEA confidence C]; Myc [ENCODE-proximal]